Organism: Magnolia biondii
Source: MapMan bin assignment (PLAZA 5.0)

Genes assigned to this bin (4):
MBI13_g24920_MAGBIO, MBI18_g28072_MAGBIO, MBI01_g22366_MAGBIO, MBI13_g06295_MAGBIO

MapMan bin: RNA biosynthesis > transcriptional regulation > transcription factor (SRS)
Identifier: 15.5.45
Parent bin: RNA biosynthesis > transcriptional regulation
